AGORA2 Barnesiella intestinihominis ERR2230085: O-glycan degradation
Organism: Barnesiella intestinihominis ERR2230085
15 reactions.

reaction | equation | compartment | EC | gene rule | PMID
Beta-galactosidase, mucin-type O-glycans, extracellular, periplasmatic | F1alpha + H2O => Core 6 + D-Galactose | periplasm | - | - | -
N-acetylglucosaminidase, mucin-type O-glycans, extracellular, periplasmatic | Core 6 + H2O => Tn antigen + N-acetyl-D-glucosamine | periplasm | - | - | -
N-acetylgalactosaminidase, mucin-type O-glycans, extracellular, periplasmatic | Tn antigen + H2O => protein-linked serine or threonine residue (O-glycosylation site) + N-acetyl-D-galactosamine | periplasm | - | - | -
Beta-galactosidase, mucin-type O-glycans, extracellular, periplasmatic | Core 8 + H2O => Tn antigen + D-Galactose | periplasm | - | - | -
N-acetylgalactosaminidase, mucin-type O-glycans, extracellular, periplasmatic | Core 5 + H2O => Tn antigen + N-acetyl-D-galactosamine | periplasm | - | - | -
N-acetylgalactosaminidase, mucin-type O-glycans, extracellular, periplasmatic | Core 7 + H2O => Tn antigen + N-acetyl-D-galactosamine | periplasm | - | - | -
N-acetylglucosaminidase, mucin-type O-glycans, extracellular, periplasmatic | GlcNAc-alpha-1,4-Core 2 + H2O => N-acetyl-D-glucosamine + Core 2 | periplasm | - | - | -
N-acetylglucosaminidase, mucin-type O-glycans, extracellular, periplasmatic | Core 2 + H2O => T antigen (core 1) + N-acetyl-D-glucosamine | periplasm | - | - | -
Beta-galactosidase, mucin-type O-glycans, extracellular, periplasmatic | T antigen (core 1) + H2O => Tn antigen + D-Galactose | periplasm | - | - | -
N-acetylglucosaminidase, mucin-type O-glycans, extracellular, periplasmatic | GlcNAc-alpha-1,4-Core 1 + H2O => T antigen (core 1) + N-acetyl-D-glucosamine | periplasm | - | - | -
N-acetylglucosaminidase, mucin-type O-glycans, extracellular, periplasmatic | Core 4 + H2O => N-acetyl-D-glucosamine + Core 3 | periplasm | - | - | -
N-acetylglucosaminidase, mucin-type O-glycans, extracellular, periplasmatic | Core 3 + H2O => Tn antigen + N-acetyl-D-glucosamine | periplasm | - | - | -
Sialidase, mucin-type O-glycans, extracellular, periplasmatic | H2O + sialyl-Tn antigen => Tn antigen + N-acetylneuraminate | periplasm | - | - | -
Sialidase, mucin-type O-glycans, extracellular, periplasmatic | disialyl-T antigen + H2O => N-acetylneuraminate + sialyl-T antigen | periplasm | - | - | -
Sialidase, mucin-type O-glycans, extracellular, periplasmatic | H2O + sialyl-T antigen => T antigen (core 1) + N-acetylneuraminate | periplasm | - | - | -